Peptidoglycan biosynthesis in Ligilactobacillus equi DPC 6820

Class: Cell wall biogenesis. Proteins placed by automatic annotation (unreviewed entries).

Member: D-alanine--D-alanine ligase (EC 6.3.2.4). Genes: ddl (LEQ_2153, V7HV96)
  2 D-alanine + ATP = D-alanyl-D-alanine + ADP + phosphate + H(+) [RHEA:11224]
Member: UDP-N-acetylmuramate dehydrogenase (EC 1.3.1.98). Genes: murB (LEQ_0776, V7HXZ8)
  UDP-N-acetyl-alpha-D-muramate + NADP(+) = UDP-N-acetyl-3-O-(1-carboxyvinyl)-alpha-D-glucosamine + NADPH + H(+) [RHEA:12248]
Member: glutamate racemase (EC 5.1.1.3). Genes: murI (LEQ_2273, V7HWN8)
  L-glutamate = D-glutamate [RHEA:12813]
Member: UDP-N-acetylmuramoyl-L-alanine--D-glutamate ligase (EC 6.3.2.9). Genes: murD (LEQ_0300c, V7I0E0)
  UDP-N-acetyl-alpha-D-muramoyl-L-alanine + D-glutamate + ATP = UDP-N-acetyl-alpha-D-muramoyl-L-alanyl-D-glutamate + ADP + phosphate + H(+) [RHEA:16429]
Member: UDP-N-acetylglucosamine 1-carboxyvinyltransferase (EC 2.5.1.7). Genes: murA (LEQ_0326c, V7HXH0), murA (LEQ_0648, V7HY93)
  phosphoenolpyruvate + UDP-N-acetyl-alpha-D-glucosamine = UDP-N-acetyl-3-O-(1-carboxyvinyl)-alpha-D-glucosamine + phosphate [RHEA:18681]
Member: phospho-N-acetylmuramoyl-pentapeptide-transferase (EC 2.7.8.13). Genes: mraY (LEQ_0301c, V7HXE8)
  UDP-N-acetyl-alpha-D-muramoyl-L-alanyl-gamma-D-glutamyl-L-lysyl-D-alanyl-D-alanine + di-trans,octa-cis-undecaprenyl phosphate = Mur2Ac(oyl-L-Ala-gamma-D-Glu-L-Lys-D-Ala-D-Ala)-di-trans,octa-cis-undecaprenyl diphosphate + UMP [RHEA:21920]
Member: undecaprenyldiphospho-muramoylpentapeptide beta-N-acetylglucosaminyltransferase (EC 2.4.1.227). Genes: murG (LEQ_0299c, V7HYG5)
  Mur2Ac(oyl-L-Ala-gamma-D-Glu-L-Lys-D-Ala-D-Ala)-di-trans,octa-cis-undecaprenyl diphosphate + UDP-N-acetyl-alpha-D-glucosamine = beta-D-GlcNAc-(1->4)-Mur2Ac(oyl-L-Ala-gamma-D-Glu-L-Lys-D-Ala-D-Ala)-di-trans,octa-cis-undecaprenyl diphosphate + UDP + H(+) [RHEA:23192]
Member: UDP-N-acetylmuramate--L-alanine ligase (EC 6.3.2.8). Genes: murC (LEQ_0859, V7HUK6)
  UDP-N-acetyl-alpha-D-muramate + L-alanine + ATP = UDP-N-acetyl-alpha-D-muramoyl-L-alanine + ADP + phosphate + H(+) [RHEA:23372]
Member: UDP-N-acetylmuramoyl-L-alanyl-D-glutamate--2,6-diaminopimelate ligase (EC 6.3.2.13). Genes: murE (LEQ_1619, V7HWG7)
  UDP-N-acetyl-alpha-D-muramoyl-L-alanyl-D-glutamate + meso-2,6-diaminopimelate + ATP = UDP-N-acetyl-alpha-D-muramoyl-L-alanyl-gamma-D-glutamyl-meso-2,6-diaminopimelate + ADP + phosphate + H(+) [RHEA:23676]
Member: UDP-N-acetylmuramoyl-tripeptide--D-alanyl-D-alanine ligase (EC 6.3.2.10). Genes: murF (LEQ_1404, V7HTU6)
  D-alanyl-D-alanine + UDP-N-acetyl-alpha-D-muramoyl-L-alanyl-gamma-D-glutamyl-meso-2,6-diaminopimelate + ATP = UDP-N-acetyl-alpha-D-muramoyl-L-alanyl-gamma-D-glutamyl-meso-2,6-diaminopimeloyl-D-alanyl-D-alanine + ADP + phosphate + H(+) [RHEA:28374]
  UDP-N-acetyl-alpha-D-muramoyl-L-alanyl-gamma-D-glutamyl-L-lysine + D-alanyl-D-alanine + ATP = UDP-N-acetyl-alpha-D-muramoyl-L-alanyl-gamma-D-glutamyl-L-lysyl-D-alanyl-D-alanine + ADP + phosphate + H(+) [RHEA:16085]
Member: lipid II isoglutaminyl synthase (glutamine-hydrolyzing) (EC 6.3.5.13); glutaminase (EC 3.5.1.2). Genes: gatD (LEQ_1296c, V7I0H6)
  beta-D-GlcNAc-(1->4)-Mur2Ac(oyl-L-Ala-gamma-D-Glu-L-Lys-D-Ala-D-Ala)-di-trans,octa-cis-undecaprenyl diphosphate + L-glutamine + ATP + H2O = beta-D-GlcNAc-(1->4)-Mur2Ac(oyl-L-Ala-D-isoglutaminyl-L-Lys-D-Ala-D-Ala)-di-trans,octa-cis-undecaprenyl diphosphate + L-glutamate + ADP + phosphate + H(+) [RHEA:57928]
  L-glutamine + H2O = L-glutamate + NH4(+) [RHEA:15889]
Member: lipid II isoglutaminyl synthase (glutamine-hydrolyzing) (EC 6.3.5.13). Genes: murT (LEQ_1297c, V7I1A1)
  beta-D-GlcNAc-(1->4)-Mur2Ac(oyl-L-Ala-gamma-D-Glu-L-Lys-D-Ala-D-Ala)-di-trans,octa-cis-undecaprenyl diphosphate + L-glutamine + ATP + H2O = beta-D-GlcNAc-(1->4)-Mur2Ac(oyl-L-Ala-D-isoglutaminyl-L-Lys-D-Ala-D-Ala)-di-trans,octa-cis-undecaprenyl diphosphate + L-glutamate + ADP + phosphate + H(+) [RHEA:57928]
  beta-D-GlcNAc-(1->4)-Mur2Ac(oyl-L-Ala-gamma-D-O-P-Glu-L-Lys-D-Ala-D-Ala)-di-trans,octa-cis-undecaprenyl diphosphate + NH4(+) = beta-D-GlcNAc-(1->4)-Mur2Ac(oyl-L-Ala-D-isoglutaminyl-L-Lys-D-Ala-D-Ala)-di-trans,octa-cis-undecaprenyl diphosphate + phosphate + H(+) [RHEA:57932]
  beta-D-GlcNAc-(1->4)-Mur2Ac(oyl-L-Ala-gamma-D-Glu-L-Lys-D-Ala-D-Ala)-di-trans,octa-cis-undecaprenyl diphosphate + ATP = beta-D-GlcNAc-(1->4)-Mur2Ac(oyl-L-Ala-gamma-D-O-P-Glu-L-Lys-D-Ala-D-Ala)-di-trans,octa-cis-undecaprenyl diphosphate + ADP [RHEA:59488]
Other members. Genes: LEQ_2471c (V7HUZ1), LEQ_1089c (V7HUZ2), LEQ_1118 (V7HWM2), LEQ_1955c (V7HXK6), murE (LEQ_2524, V7I0Y8)
